Organism: Acidihalobacter prosperus. Proteins placed by automatic annotation (unreviewed entries).

Sub-pathway: glutathione from L-cysteine and L-glutamate
Step 1 of 2: glutamate--cysteine ligase (EC 6.3.2.2). Genes: gshA (Thpro_021304, A0A1A6C6R6)
  L-cysteine + L-glutamate + ATP = gamma-L-glutamyl-L-cysteine + ADP + phosphate + H(+) [RHEA:13285]
Step 2 of 2: glutathione synthase (EC 6.3.2.3). Genes: gshB (Thpro_022384, A0A1A6C0Q8)
  gamma-L-glutamyl-L-cysteine + glycine + ATP = glutathione + ADP + phosphate + H(+) [RHEA:13557]

Pathway: glutathione biosynthesis (sulfur metabolism) in Acidihalobacter prosperus.
